A KEGG organism pathway
Organism: Billgrantia diversa (Prokaryotes > Bacteria > other Gammaproteobacteria > Billgrantia)
Derived from the reference map by orthology, which does not show that the pathway is active here.

Reactions
* 3-Hydroxy-3-(4-methylpent-3-en-1-yl)glutaryl-CoA => 7-Methyl-3-oxo-6-octenoyl-CoA. 3-Hydroxy-3-(4-methylpent-3-en-1-yl)glutaryl-CoA <=> 7-Methyl-3-oxo-6-octenoyl-CoA + Acetate (R08090, EC 4.1.3.4). Catalysed by hydroxymethylglutaryl-CoA lyase: HNO52_01500, HNO52_08720.
* 7-Methyl-3-oxo-6-octenoyl-CoA => 5-Methylhex-4-enoyl-CoA. 7-Methyl-3-oxo-6-octenoyl-CoA + CoA <=> 5-Methylhex-4-enoyl-CoA + Acetyl-CoA (R08091, EC 2.3.1.16). Catalysed by acetyl-CoA acyltransferase: HNO52_07410, fadA (HNO52_14145).
* (2E)-5-Methylhexa-2,4-dienoyl-CoA => 3-Hydroxy-5-methylhex-4-enoyl-CoA. (2E)-5-Methylhexa-2,4-dienoyl-CoA + H2O <=> 3-Hydroxy-5-methylhex-4-enoyl-CoA (R08093, EC 4.2.1.17). Catalysed by enoyl-CoA hydratase: HNO52_03755; 3-hydroxyacyl-CoA dehydrogenase / enoyl-CoA hydratase / 3-hydroxybutyryl-CoA epimerase / enoyl-CoA isomerase: fadB (HNO52_14150).
* 3-Hydroxy-5-methylhex-4-enoyl-CoA => 5-Methyl-3-oxo-4-hexenoyl-CoA. 3-Hydroxy-5-methylhex-4-enoyl-CoA + NAD+ <=> 5-Methyl-3-oxo-4-hexenoyl-CoA + NADH + H+ (R08094, EC 1.1.1.35). Catalysed by 3-hydroxyacyl-CoA dehydrogenase / enoyl-CoA hydratase / 3-hydroxybutyryl-CoA epimerase / enoyl-CoA isomerase: fadB.
* 5-Methyl-3-oxo-4-hexenoyl-CoA => 3-Methylcrotonyl-CoA. 5-Methyl-3-oxo-4-hexenoyl-CoA + CoA <=> 3-Methylcrotonyl-CoA + Acetyl-CoA (R08095, EC 2.3.1.16). Catalysed by acetyl-CoA acyltransferase: HNO52_07410, fadA.
* cis-2-Methyl-5-isopropylhexa-2,5-dienoyl-CoA => 3-Hydroxy-2,6-dimethyl-5-methylene-heptanoyl-CoA. cis-2-Methyl-5-isopropylhexa-2,5-dienoyl-CoA + H2O <=> 3-Hydroxy-2,6-dimethyl-5-methylene-heptanoyl-CoA (R06411, EC 4.2.1.17). Catalysed by enoyl-CoA hydratase: HNO52_03755; 3-hydroxyacyl-CoA dehydrogenase / enoyl-CoA hydratase / 3-hydroxybutyryl-CoA epimerase / enoyl-CoA isomerase: fadB.
* trans-2-Methyl-5-isopropylhexa-2,5-dienoyl-CoA => 3-Hydroxy-2,6-dimethyl-5-methylene-heptanoyl-CoA. trans-2-Methyl-5-isopropylhexa-2,5-dienoyl-CoA + H2O <=> 3-Hydroxy-2,6-dimethyl-5-methylene-heptanoyl-CoA (R06412, EC 4.2.1.17). Catalysed by enoyl-CoA hydratase: HNO52_03755; 3-hydroxyacyl-CoA dehydrogenase / enoyl-CoA hydratase / 3-hydroxybutyryl-CoA epimerase / enoyl-CoA isomerase: fadB.

Name of this pathway: Pinene, camphor and geraniol degradation - Billgrantia diversa
KEGG pathway hamc00907
Class: Metabolism > Metabolism of terpenoids and polyketides
